Pathway: Bacterial chemotaxis - Xanthomonas sp. SS
KEGG pathway xas02030
Organism: Xanthomonas sp. SS (Prokaryotes > Bacteria > other Gammaproteobacteria > Xanthomonas)
Genes are placed on KEGG's reference pathway by orthology. The organism may not use every step.
Class: Cellular Processes > Cell motility

[Interactions and regulation (reference wiring, genes placed by orthology)]
  HEP74_01410 [cheA]/HEP74_02188 [cheA]/HEP74_02195 [cheA] activates cheY/HEP74_02102 [cheY]/HEP74_02186 [cheY], HEP74_01403 [cheB]/HEP74_02216 [cheB] and HEP74_02133 [cheV] by phosphorylation.
  HEP74_01403 [cheB]/HEP74_02216 [cheB] activates and inhibits mcp1 group (mcp1, HEP74_00644 [mcp], HEP74_00835 [mcp], HEP74_01281 [mcp], HEP74_01407 [mcp], HEP74_01408 [mcp], HEP74_01409 [mcp], HEP74_02122 [mcp], HEP74_02196 [mcp], HEP74_02197 [mcp], HEP74_02198 [mcp], HEP74_02200 [mcp], HEP74_02201 [mcp], HEP74_02202 [mcp], HEP74_02203 [mcp], HEP74_02205 [mcp], HEP74_02206 [mcp], HEP74_02210 [mcp], HEP74_02211 [mcp], HEP74_02213 [mcp], HEP74_02601 [mcp], HEP74_04249 [mcp]) by demethylation.
  mcp1 group activates the complex of HEP74_01406 [cheW] group (HEP74_01406 [cheW], HEP74_02192 [cheW], HEP74_02208 [cheW], HEP74_02600 [cheW]) + HEP74_01410 [cheA]/HEP74_02188 [cheA]/HEP74_02195 [cheA].
  cheY/HEP74_02102 [cheY]/HEP74_02186 [cheY] acts indirectly on the complex of HEP74_02174 [fliN] + HEP74_02173 [fliM] + HEP74_02167 [fliG].
  The complex of HEP74_02174 [fliN] + HEP74_02173 [fliM] + HEP74_02167 [fliG] acts indirectly on the complex of motC/motA + HEP74_02190 [motB]/HEP74_03642 [motB].
  HEP74_02215 [cheD] activates mcp1 group.
  HEP74_01404 [cheR]/HEP74_02214 [cheR] activates and inhibits mcp1 group by methylation.
  HEP74_02187 [cheZ] inhibits cheY/HEP74_02102 [cheY]/HEP74_02186 [cheY] by dephosphorylation.
  HEP74_02174 [fliN] inhibits cheY/HEP74_02102 [cheY]/HEP74_02186 [cheY] by dephosphorylation.

[Genes]
  HEP74_00644: chemotaxis protein [K03406]
  HEP74_00835: methyl-accepting chemotaxis protein [K03406]
  mcp1 (HEP74_01057): chemotaxis protein [K03406]
  HEP74_01281: methyl-accepting chemotaxis protein [K03406]
  HEP74_01407: methyl-accepting chemotaxis protein [K03406]
  HEP74_01408: chemotaxis protein [K03406]
  HEP74_01409: methyl-accepting chemotaxis protein [K03406]
  HEP74_02122: methyl-accepting chemotaxis protein [K03406]
  HEP74_02196: methyl-accepting chemotaxis protein [K03406]
  HEP74_02197: methyl-accepting chemotaxis protein [K03406]
  HEP74_02198: methyl-accepting chemotaxis protein [K03406]
  HEP74_02200: chemotaxis protein [K03406]
  HEP74_02201: methyl-accepting chemotaxis protein [K03406]
  HEP74_02202: chemotaxis protein [K03406]
  HEP74_02203: chemotaxis protein [K03406]
  HEP74_02205: methyl-accepting chemotaxis protein [K03406]
  HEP74_02206: HAMP domain-containing protein [K03406]
  HEP74_02210: methyl-accepting chemotaxis protein [K03406]
  HEP74_02211: methyl-accepting chemotaxis protein [K03406]
  HEP74_02213: methyl-accepting chemotaxis protein [K03406]
  HEP74_02601: methyl-accepting chemotaxis protein [K03406]
  HEP74_04249: methyl-accepting chemotaxis protein [K03406]
  HEP74_01410: chemotaxis protein CheA [K03407; EC 2.7.13.3]
  HEP74_02188: chemotaxis protein CheA [K03407; EC 2.7.13.3]
  HEP74_02195: chemotaxis protein CheA [K03407; EC 2.7.13.3]
  HEP74_01406: chemotaxis protein CheW [K03408]
  HEP74_02192: chemotaxis protein CheW [K03408]
  HEP74_02208: chemotaxis protein CheW [K03408]
  HEP74_02600: chemotaxis protein CheW [K03408]
  HEP74_02102: chemotaxis protein CheY [K03413]
  HEP74_02186: chemotaxis protein CheY [K03413]
  cheY (HEP74_02194): chemotaxis response regulator [K03413]
  HEP74_02187: chemotaxis phosphatase chez protein [K03414]
  HEP74_01403: chemotaxis response regulator protein-glutamate methylesterase [K03412; EC 3.1.1.61, 3.5.1.44]
  HEP74_02216: chemotaxis response regulator protein-glutamate methylesterase [K03412; EC 3.1.1.61, 3.5.1.44]
  HEP74_02133: chemotaxis protein CheV [K03415]
  HEP74_02215: chemotaxis protein CheD [K03411; EC 3.5.1.44]
  HEP74_01404: protein-glutamate O-methyltransferase CheR [K00575; EC 2.1.1.80]
  HEP74_02214: chemotaxis protein methyltransferase cher [K00575; EC 2.1.1.80]
  HEP74_02167: flagellar motor switch protein FliG [K02410]
  HEP74_02173: flagellar motor switch protein FliM [K02416]
  HEP74_02174: flagellar motor switch protein FliN [K02417]
  motC (HEP74_02189): flagellar motor protein [K02556]
  motA (HEP74_03641): flagellar motor protein MotA [K02556]
  HEP74_02190: flagellar motor protein MotD [K02557]
  HEP74_03642: motility protein MotB [K02557]
